Riboflavin/FAD biosynthesis in Selenobaculum gbiensis ICN-92133

Genome GCF_030273445.1 (Negativicutes); 7 of 12 orthologous groups present.

- ribA, GTP cyclohydrolase II (COG0807; EC 3.5.4.25): P3F81_RS06015 (WP_147668611.1, 406 aa)
- RibD1, Diaminohydroxyphosphoribosylaminopyrimidine deaminase (COG0117; EC 3.5.4.26): P3F81_RS06005 (WP_147668607.1, 361 aa)
- RibD2, 5-amino-6-(5-phosphoribosylamino)uracil reductase (COG1985; EC 1.1.1.193): P3F81_RS06005 (WP_147668607.1, 361 aa)
- RibB, 3,4-dihydroxy-2-butanone 4-phosphate synthase (COG0108; EC 4.1.99.12): P3F81_RS06015 (WP_147668611.1, 406 aa), P3F81_RS09920 (WP_147669997.1, 214 aa)
- RibE, 6,7-dimethyl-8-ribityllumazine synthase (COG0054; EC 2.5.1.78): P3F81_RS06020 (WP_147668613.1, 154 aa)
- RibC, Riboflavin synthase (COG0307; EC 2.5.1.9): P3F81_RS06010 (WP_147668609.1, 215 aa)
- RibF1, FAD synthase (COG0196; EC 2.7.7.2): P3F81_RS06240 (WP_147668695.1, 306 aa)
Not found in this genome: gch3 (COG2429), ArfB (COG1402), RibCA (COG1731), RifK (COG1339), RibL (COG0615)
